IMP biosynthesis via salvage pathway in Rosistilla oblonga

Class: Purine metabolism. Proteins placed by automatic annotation (unreviewed entries).

Sub-pathway: IMP from hypoxanthine
Step 1 of 1: hypoxanthine phosphoribosyltransferase (EC 2.4.2.8). Genes: hpt (Mal33_52700, A0A518J1N3)
  GMP + diphosphate = guanine + 5-phospho-alpha-D-ribose 1-diphosphate [RHEA:25424]
  IMP + diphosphate = hypoxanthine + 5-phospho-alpha-D-ribose 1-diphosphate [RHEA:17973]
